Carbohydrate-active enzymes of one genome, by CAZy family (locus or protein name [GenBank protein]).
Glycoside Hydrolases (GH) in 37 proteins; GlycosylTransferases (GT) in 38 proteins; Polysaccharide Lyases (PL) in 2 proteins; Carbohydrate Esterases (CE) in 3 proteins; Carbohydrate-Binding Modules (CBM) in 5 proteins

GH1 (3): LOCK900_0592 [AGP70446.1]; LOCK900_2150 [AGP71942.1]; LOCK900_0305 [AGP70162.1]
GH2 (1): LOCK900_0045 [AGP69905.1]
GH3 (1): LOCK900_0630 [AGP70484.1]
GH4 (2): LOCK900_0419 [AGP70275.1]; LOCK900_2702 [AGP72479.1]
GH13 (5): LOCK900_2677 [AGP72454.1]; LOCK900_1973 [AGP71766.1]; LOCK900_2052 [AGP71844.1]; LOCK900_0550 [AGP70404.1]; LOCK900_0405 [AGP70261.1]
GH25 (3): LOCK900_1946 [AGP71739.1]; LOCK900_1005 [AGP70819.1]; LOCK900_0452 [AGP70308.1]
GH25+CBM50 (1): LOCK900_1102 [AGP70915.1]
GH29 (2): LOCK900_1815 (fragment) [AGP71616.1]; LOCK900_2745 [AGP72522.1]
GH30 (1): LOCK900_0053 [AGP69913.1]
GH31+CBM32 (1): LOCK900_2751 [AGP72528.1]
GH32 (1): LOCK900_2055 [AGP71847.1]
GH36 (3): LOCK900_0969 [AGP70784.1]; LOCK900_2696 [AGP72473.1]; LOCK900_2027 [AGP71820.1]
GH59 (2): LOCK900_0057 [AGP69917.1]; LOCK900_0046 [AGP69906.1]
GH65 (1): LOCK900_0913 [AGP70728.1]
GH73 (1): LOCK900_1041 [AGP70854.1]
GH78 (1): LOCK900_2414 [AGP72205.1]
GH88 (1): LOCK900_2687 [AGP72464.1]
GH126 (1): LOCK900_2083 [AGP71875.1]
GH136 (1): LOCK900_2679 [AGP72456.1]
GH170 (3): LOCK900_0118 [AGP69978.1]; LOCK900_2809 [AGP72586.1]; LOCK900_2022 [AGP71815.1]
GT2 (12): LOCK900_1949 [AGP71742.1]; LOCK900_1034 [AGP70847.1]; LOCK900_0588 [AGP70442.1]; LOCK900_0275 [AGP70135.1]; LOCK900_1998 [AGP71791.1]; LOCK900_1023 [AGP70836.1]; LOCK900_0639 [AGP70493.1]; LOCK900_1954 [AGP71747.1]; LOCK900_1944 [AGP71737.1]; LOCK900_2080 [AGP71872.1]; LOCK900_2000 [AGP71793.1]; LOCK900_1997 [AGP71790.1]
GT4 (13): LOCK900_1943 [AGP71736.1]; LOCK900_1530 [AGP71337.1]; LOCK900_2247 [AGP72038.1]; LOCK900_0787 [AGP70610.1]; LOCK900_1529 [AGP71336.1]; LOCK900_0788 [AGP70611.1]; LOCK900_1108 [AGP70921.1]; LOCK900_0328 [AGP70184.1]; LOCK900_1995 [AGP71788.1]; LOCK900_2856 [AGP72632.1]; LOCK900_0327 [AGP70183.1]; LOCK900_2248 [AGP72039.1]; LOCK900_1999 [AGP71792.1]
GT5 (1): LOCK900_1975 [AGP71768.1]
GT8 (3): LOCK900_0966 [AGP70781.1]; LOCK900_0967 [AGP70782.1]; LOCK900_1027 [AGP70840.1]
GT28 (1): LOCK900_1252 [AGP71061.1]
GT32 (1): LOCK900_1953 [AGP71746.1]
GT35 (1): LOCK900_1974 [AGP71767.1]
GT51 (3): LOCK900_1725 [AGP71530.1]; LOCK900_0739 [AGP70590.1]; LOCK900_1460 [AGP71268.1]
GT119 (2): LOCK900_1298 [AGP71107.1]; LOCK900_1156 [AGP70967.1]
GT122 (1): LOCK900_1939 [AGP71732.1]
PL8 (1): LOCK900_2695 [AGP72472.1]
PL12 (1): LOCK900_2681 (fragment) [AGP72458.1]
CE4 (1): LOCK900_1937 [AGP71730.1]
CE9 (2): LOCK900_1803 [AGP71605.1]; LOCK900_0315 [AGP70172.1]
CBM34+GH13 (1): LOCK900_0912 [AGP70727.1]
CBM48+GH13 (1): LOCK900_1978 [AGP71771.1]
CBM50 (1): LOCK900_1357 [AGP71166.1]

Together, these records describe Lacticaseibacillus rhamnosus LOCK900.